A KEGG organism pathway
Organism: Microbacterium plantarum (Prokaryotes > Bacteria > Actinomycetota > Microbacterium)
Projected from a reference pathway through KEGG orthologs, so not all of it need apply to this organism.

Reaction sequence 1:
(1) D-Ribulose 5-phosphate + Formaldehyde <=> D-arabino-Hex-3-ulose 6-phosphate (R05338, EC 4.1.2.43). Catalysed by 3-hexulose-6-phosphate synthase: hxlA (VC184_14665).
(2) D-arabino-Hex-3-ulose 6-phosphate <=> D-Fructose 6-phosphate (R05339, EC 5.3.1.27). Catalysed by 6-phospho-3-hexuloisomerase: hxlB (VC184_14670).
(3) D-Fructose 6-phosphate => D-Fructose 1,6-bisphosphate. ATP + D-Fructose 6-phosphate <=> ADP + D-Fructose 1,6-bisphosphate (R00756, EC 2.7.1.11). Catalysed by ATP-dependent phosphofructokinase / diphosphate-dependent phosphofructokinase: VC184_10805.
(4) D-Fructose 1,6-bisphosphate <=> D-Glyceraldehyde 3-phosphate. D-Fructose 1,6-bisphosphate <=> Glycerone phosphate + D-Glyceraldehyde 3-phosphate (R01068, EC 4.1.2.13). Catalysed by fructose-bisphosphate aldolase, class II: fbaA (VC184_08550).

Reaction sequence 2:
(1) 3-Phospho-D-glycerate => 3-Phosphonooxypyruvate. 3-Phospho-D-glycerate + NAD+ <=> 3-Phosphonooxypyruvate + NADH + H+ (R01513, EC 1.1.1.95). Catalysed by D-3-phosphoglycerate dehydrogenase / 2-oxoglutarate reductase: serA (VC184_06770).
(2) 3-Phosphonooxypyruvate => O-Phospho-L-serine. O-Phospho-L-serine + 2-Oxoglutarate <=> 3-Phosphonooxypyruvate + L-Glutamate (R04173, EC 2.6.1.52). Catalysed by phosphoserine aminotransferase: serC (VC184_10055).
(3) O-Phospho-L-serine => L-Serine. O-Phospho-L-serine + H2O <=> L-Serine + Orthophosphate (R00582, EC 3.1.3.3). Catalysed by phosphoserine phosphatase: serB (VC184_05805).

Further reactions:
- Glycine => L-Serine. 5,10-Methylenetetrahydrofolate + Glycine + H2O <=> Tetrahydrofolate + L-Serine (R00945, EC 2.1.2.1). Catalysed by glycine hydroxymethyltransferase: glyA (VC184_12535).
- 2-Phospho-D-glycerate <=> Phosphoenolpyruvate. 2-Phospho-D-glycerate <=> Phosphoenolpyruvate + H2O (R00658, EC 4.2.1.11). Catalysed by enolase 1/2/3: eno (VC184_08680).
- Phosphoenolpyruvate => Oxaloacetate. Orthophosphate + Oxaloacetate <=> H2O + Phosphoenolpyruvate + CO2 (R00345, EC 4.1.1.31). Catalysed by phosphoenolpyruvate carboxylase: VC184_08705.
- Oxaloacetate => (S)-Malate. (S)-Malate + NAD+ <=> Oxaloacetate + NADH + H+ (R00342, EC 1.1.1.37). Catalysed by malate dehydrogenase: VC184_01360.
- Acetate <=> Acetyl phosphate. ATP + Acetate <=> ADP + Acetyl phosphate (R00315, EC 2.7.2.1). Catalysed by acetate kinase: VC184_04525.
- Acetyl phosphate <=> Acetyl-CoA. Acetyl-CoA + Orthophosphate <=> CoA + Acetyl phosphate (R00230, EC 2.3.1.8). Catalysed by phosphate acetyltransferase: pta (VC184_04520).
- Acetate <=> Acetyl-CoA. ATP + Acetate + CoA <=> AMP + Diphosphate + Acetyl-CoA (R00235, EC 6.2.1.1). Catalysed by acetyl-CoA synthetase: VC184_04450, acs (VC184_10715).
- (2R)-O-Phospho-3-sulfolactate => (2R)-3-Sulfolactate. (2R)-O-Phospho-3-sulfolactate + H2O <=> (2R)-3-Sulfolactate + Orthophosphate (R05789, EC 3.1.3.71). Catalysed by 2-phosphosulfolactate phosphatase: VC184_14120.
- (2R)-3-Sulfolactate => 3-Sulfopyruvate. (2R)-3-Sulfolactate + NAD+ <=> 3-Sulfopyruvate + NADH + H+ (R07136, EC 1.1.1.37). Catalysed by malate dehydrogenase: VC184_01360.
- D-Fructose 1,6-bisphosphate => D-Fructose 6-phosphate. D-Fructose 1,6-bisphosphate + H2O <=> D-Fructose 6-phosphate + Orthophosphate (R00762, EC 3.1.3.11). Catalysed by fructose-1,6-bisphosphatase II: glpX (VC184_08545).
- L-Serine => 5,10-Methylenetetrahydromethanopterin. L-Serine + 5,6,7,8-Tetrahydromethanopterin <=> 5,10-Methylenetetrahydromethanopterin + Glycine + H2O (R09099, EC 2.1.2.1). Catalysed by glycine hydroxymethyltransferase: glyA.
- 2-Phospho-D-glycerate <=> 3-Phospho-D-glycerate (R01518, EC 5.4.2.11). Catalysed by 2,3-bisphosphoglycerate-dependent phosphoglycerate mutase: VC184_10295.
- Formaldehyde => Formate. Formaldehyde + NAD+ + H2O <=> Formate + NADH + H+ (R00604, EC 1.2.1.46). Catalysed by glutathione-independent formaldehyde dehydrogenase: VC184_10415, VC184_14655.

Compounds on the reference map, across all species:
CO2; Pyruvate; Acetyl-CoA; Acetate; Oxaloacetate; Glycine; Glyoxylate; Formate; L-Serine; Formaldehyde; Phosphoenolpyruvate; L-Tyrosine; D-Fructose 6-phosphate; Tetrahydrofolate; Glycerone phosphate; D-Glyceraldehyde 3-phosphate; Methanol; 5,10-Methylenetetrahydrofolate; (S)-Malate; Hydroxypyruvate; Glycerone; 3-Phospho-D-glycerate; D-Ribulose 5-phosphate; Methylamine; Acetyl phosphate; D-Xylulose 5-phosphate; CO; D-Glycerate; 2-Oxoadipate; D-Fructose 1,6-bisphosphate; Tyramine; Dimethylamine; Trimethylamine; Sulfoacetaldehyde; 2-Phospho-D-glycerate; Methanofuran; Coenzyme F420; Formylmethanofuran; O-Phospho-L-serine; S-Formylglutathione; N-Methyl-L-glutamate; Reduced coenzyme F420; Trimethylamine N-oxide; 5,6,7,8-Tetrahydromethanopterin; 5-Formyl-5,6,7,8-tetrahydromethanopterin; Methane; 3-Phosphonooxypyruvate; Coenzyme M; 2-(Methylthio)ethanesulfonate; 5,10-Methenyltetrahydromethanopterin; L-Malyl-CoA; 5,10-Methylenetetrahydromethanopterin; 5-Methyl-5,6,7,8-tetrahydromethanopterin; Coenzyme B; 5-Amino-6-(1-D-ribitylamino)uracil; Coenzyme M 7-mercaptoheptanoylthreonine-phosphate heterodisulfide; 3-Sulfopyruvate; D-arabino-Hex-3-ulose 6-phosphate; (2R)-O-Phospho-3-sulfolactate; (2R)-3-Sulfolactate; S-(Hydroxymethyl)glutathione; (R)-(Homo)2-citrate; 2-Oxopimelate; 2-Oxosuberate; 7-Oxoheptanoic acid; 7-Mercaptoheptanoic acid; 7-Mercaptoheptanoylthreonine; (-)-threo-Iso(homo)2-citrate; (R)-(Homo)3-citrate; (-)-threo-Iso(homo)3-citrate; 5-Methyl-H4SPT; Tetrahydrosarcinapterin; Coenzyme F420-3; Coenzyme F420-1; Coenzyme F420-0; 7,8-Didemethyl-8-hydroxy-5-deazariboflavin; (2S)-Lactyl-2-diphospho-5'-guanosine; (2S)-2-Phospholactate; cis-(Homo)2-aconitate; cis-(Homo)3-aconitate; gamma-Glutamyltyramine; (5-Formylfuran-3-yl)methyl phosphate; [5-(Aminomethyl)furan-3-yl]methyl phosphate; [5-(Aminomethyl)furan-3-yl]methyl diphosphate; (4-{4-[2-(gamma-L-Glutamylamino)ethyl]phenoxymethyl}furan-2-yl)methanamine; 5-Amino-5-(4-hydroxybenzyl)-6-(D-ribitylimino)-5,6-dihydrouracil; Dehydro coenzyme F420-0; Enolpyruvoyl-2-diphospho-5'-guanosine

The pathway described above: Methane metabolism - Microbacterium plantarum
KEGG pathway mpln00680
Class: Metabolism > Energy metabolism

Methane is metabolized principally by methanotrophs and methanogens in the global carbon cycle. Methanotrophs consume methane as the only source of carbon, while methanogens produce methane as a metabolic byproduct. Methylotrophs, which are microorganisms that can obtain energy for growth by oxidizing one-carbon compounds, such as methanol and methane, are situated between methanotrophs and methanogens. Methanogens can obtain energy for growth by converting a limited number of substrates to methane under anaerobic conditions. Three types of methanogenic pathways are known: CO2 to methane, methanol to methane, and acetate to methane. Methanogens use 2-mercaptoethanesulfonate (CoM; coenzyme M) as the terminal methyl carrier in methanogenesis and have four enzymes for CoM biosynthesis. Coenzyme B-Coenzyme M heterodisulfide reductase (Hdr), requiring for the final reaction steps of methanogenic pathway, is divided into two types: cytoplasmic HdrABC in most methanogens and membrane-bound HdrED in Methanosarcina species. In methanotrophs and methyltrophs methane is oxidized to form formaldehyde, which is at the diverging point for further oxidation to CO2 for energy source and assimilation for biosynthesis. There are three pathways that convert formaldehyde to C2 or C3 compounds: serine pathway, ribulose monophosphate pathway, and xylulose monophosphate pathway. The first two pathways are found in prokaryotes and the third is found in yeast. As a special case of methylotrophs, various amines can be used as carbon sources in trimethylamine metabolism.

Modules complete in this genome:
- Serine biosynthesis, glycerate-3P => serine (M00020)
- Formaldehyde assimilation, ribulose monophosphate pathway (M00345)

Related pathways:
- Glycolysis / Gluconeogenesis; Pentose phosphate pathway; Glycine, serine and threonine metabolism; Lysine biosynthesis; Glyoxylate and dicarboxylate metabolism; Other carbon fixation pathways; Riboflavin metabolism; Folate biosynthesis; Nitrogen metabolism; Sulfur metabolism
